A KEGG organism pathway
Organism: Spiroplasma alleghenense (Prokaryotes > Bacteria > Mycoplasmatota > Spiroplasma)
Projected from a reference pathway through KEGG orthologs, so not all of it need apply to this organism.

## Genes
  SALLE_v1c06470: 5-formyltetrahydrofolate cyclo-ligase [K01934; EC 6.3.3.2]
  dfrA (SALLE_v1c06060): dihydrofolate reductase [K00287; EC 1.5.1.3]
  glyA (SALLE_v1c00520): serine hydroxymethyltransferase [K00600; EC 2.1.2.1]
  thyA (SALLE_v1c06070): thymidylate synthase [K00560; EC 2.1.1.45]

The pathway described above: Folate transport and metabolism - Spiroplasma alleghenense
KEGG pathway salx04981
Class: Organismal Systems > Digestive system
